Purine nucleotide biosynthesis in Candidatus Pantoea soli

Class: Purine metabolism. Proteins placed by automatic annotation (unreviewed entries).

Other members. Genes: purR (D8B20_07770, A0A518XCI3)
